L-histidine biosynthesis in Cedecea neteri

Class: Amino-acid biosynthesis. Proteins placed by automatic annotation (unreviewed entries).

Sub-pathway: L-histidine from 5-phospho-alpha-D-ribose 1-diphosphate
Step 1 of 9: ATP phosphoribosyltransferase (EC 2.4.2.17). Genes: hisG (JT31_20570, A0A089RKG7)
  1-(5-phospho-beta-D-ribosyl)-ATP + diphosphate = 5-phospho-alpha-D-ribose 1-diphosphate + ATP [RHEA:18473]
Step 3 of 9: phosphoribosyl-AMP cyclohydrolase (EC 3.5.4.19); phosphoribosyl-ATP diphosphatase (EC 3.6.1.31). Genes: hisI (JT31_20535, A0A089Q3R9)
  1-(5-phospho-beta-D-ribosyl)-5'-AMP + H2O = 1-(5-phospho-beta-D-ribosyl)-5-[(5-phospho-beta-D-ribosylamino)methylideneamino]imidazole-4-carboxamide [RHEA:20049]
  1-(5-phospho-beta-D-ribosyl)-ATP + H2O = 1-(5-phospho-beta-D-ribosyl)-5'-AMP + diphosphate + H(+) [RHEA:22828]
Step 4 of 9: 1-(5-phosphoribosyl)-5-[(5-phosphoribosylamino)methylideneamino]imidazole-4-carboxamide isomerase (EC 5.3.1.16). Genes: hisA (JT31_20545, A0A089RKG3)
  1-(5-phospho-beta-D-ribosyl)-5-[(5-phospho-beta-D-ribosylamino)methylideneamino]imidazole-4-carboxamide = 5-[(5-phospho-1-deoxy-D-ribulos-1-ylimino)methylamino]-1-(5-phospho-beta-D-ribosyl)imidazole-4-carboxamide [RHEA:15469]
Step 5 of 9: imidazole glycerol-phosphate synthase (EC 4.3.2.10). Genes: hisF (JT31_20540, A0A089Q8Z9)
  5-[(5-phospho-1-deoxy-D-ribulos-1-ylimino)methylamino]-1-(5-phospho-beta-D-ribosyl)imidazole-4-carboxamide + L-glutamine = D-erythro-1-(imidazol-4-yl)glycerol 3-phosphate + 5-amino-1-(5-phospho-beta-D-ribosyl)imidazole-4-carboxamide + L-glutamate + H(+) [RHEA:24793]
Step 5 of 9: imidazole glycerol-phosphate synthase (EC 4.3.2.10); glutaminase (EC 3.5.1.2). Genes: hisH (JT31_20550, A0A089Q6P1)
  5-[(5-phospho-1-deoxy-D-ribulos-1-ylimino)methylamino]-1-(5-phospho-beta-D-ribosyl)imidazole-4-carboxamide + L-glutamine = D-erythro-1-(imidazol-4-yl)glycerol 3-phosphate + 5-amino-1-(5-phospho-beta-D-ribosyl)imidazole-4-carboxamide + L-glutamate + H(+) [RHEA:24793]
  L-glutamine + H2O = L-glutamate + NH4(+) [RHEA:15889]
Step 6 of 9: imidazoleglycerol-phosphate dehydratase (EC 4.2.1.19); histidinol-phosphatase (EC 3.1.3.15). Genes: hisB (JT31_20555, A0A089Q2P1)
  D-erythro-1-(imidazol-4-yl)glycerol 3-phosphate = 3-(imidazol-4-yl)-2-oxopropyl phosphate + H2O [RHEA:11040]
  L-histidinol phosphate + H2O = L-histidinol + phosphate [RHEA:14465]
Step 7 of 9: histidinol-phosphate transaminase (EC 2.6.1.9). Genes: hisC (JT31_20560, A0A089Q3S3)
  L-histidinol phosphate + 2-oxoglutarate = 3-(imidazol-4-yl)-2-oxopropyl phosphate + L-glutamate [RHEA:23744]
Step 9 of 9: histidinol dehydrogenase (EC 1.1.1.23). Genes: hisD (JT31_20565, A0A089Q904)
  L-histidinol + 2 NAD(+) + H2O = L-histidine + 2 NADH + 3 H(+) [RHEA:20641]
